Organism: Arabidopsis lyrata
Source: PlantRegMap
Method: promoter scan with the factor's binding motif, no further support

Genes with the motif in their promoter (611):
496807, 474565, 948975, 948830, 942957, 906459, 923282, 921463, 951622, 493795, 902899, 493607, 330332, 485659, 495196, 491663, 952529, 478719, 918566, 949205, 935403, 921366, 907131, 936534, 920831,
483112, 487597, 927816, 914444, 314913, 488059, 924084, 478466, 330172, 493610, 492207, 496902, 918499, 336232, 346283, 476172, 359787, 930901, 482367, 479336, 471694, 922313, 324226, 492909, 887758,
919129, 482716, 916396, 478212, 896240, 918948, 352097, 478506, 477611, 333266, 912924, 487080, 931887, 927706, 926783, 490018, 923726, 917653, 926660, 951572, 945487, 479762, 930975, 482717, 952009,
894757, 477608, 483751, 911870, 329638, 354800, 944316, 899865, 896947, 928754, 897863, 323856, 893685, 484074, 897004, 923808, 933308, 923991, 904230, 929158, 353556, 939636, 472948, 485038, 887977,
347510, 932803, 945078, 932865, 483095, 922616, 359713, 921631, 313748, 477400, 481271, 937776, 946357, 895482, 946595, 330887, 938194, 489746, 487463, 947106, 926389, 319913, 495586, 337811, 950267,
496955, 496505, 472667, 915413, 949407, 911743, 926183, 939108, 314711, 897116, 490602, 948936, 472552, 935899, 475948, 919640, 900077, 486934, 945003, 495568, 471814, 488406, 317855, 337565, 475325,
904328, 939693, 495218, 938640, 934858, 909412, 316796, 949406, 493893, 905975, 476489, 943209, 916395, 921726, 487244, 487335, 907702, 488117, 338604, 942445, 938385, 915732, 947896, 891448, 480490,
941843, 930465, 489792, 914902, 476586, 919374, 924343, 329677, 937611, 478222, 356432, 481340, 345919, 906988, 924246, 911904, 915124, 936616, 494409, 952013, 946428, 487089, 325294, 920939, 487242,
345328, 331322, 491586, 337783, 931278, 927888, 937568, 494696, 312054, 932181, 922615, 477472, 358942, 934440, 494013, 936036, 932698, 898158, 927757, 890014, 887530, 904498, 911866, 945959, 923669,
914882, 348023, 489853, 492722, 892294, 316706, 942562, 496010, 359201, 329122, 913096, 936051, 316620, 472358, 918593, 919411, 939780, 907099, 926279, 945851, 945399, 887873, 478335, 899881, 484318,
902224, 942806, 925155, 937931, 941717, 943982, 493654, 937748, 496425, 930004, 342249, 486038, 889705, 343200, 902223, 496643, 932751, 342068, 949086, 896391, 352427, 913460, 487173, 490143, 929940,
924508, 920325, 490179, 480549, 942413, 917537, 915186, 489834, 488128, 489637, 484057, 925001, 487408, 487121, 482403, 936189, 470092, 478190, 473620, 915170, 897011, 935374, 477329, 491486, 939686,
482101, 483562, 933142, 948246, 941731, 496092, 487893, 496056, 494596, 920544, 897943, 934773, 888791, 493921, 895862, 887970, 323091, 925328, 930559, 905600, 897864, 924008, 915144, 475014, 476360,
946599, 489767, 905234, 937263, 477540, 920732, 942660, 940650, 926121, 476009, 479959, 939446, 934005, 342010, 474980, 920472, 897118, 495340, 491823, 922886, 921990, 356132, 935477, 904212, 473615,
942051, 356437, 932180, 491430, 907706, 323209, 316268, 931131, 472612, 346658, 896227, 925834, 924628, 901070, 488862, 947109, 894664, 907771, 923873, 895204, 925253, 344346, 934220, 332123, 896156,
493535, 929715, 486835, 950211, 892258, 935835, 478727, 485815, 906020, 946550, 943325, 920243, 943307, 476490, 485221, 490873, 489874, 891303, 935879, 943168, 334016, 915640, 938052, 920022, 478729,
950104, 922659, 474878, 323329, 890843, 477492, 923376, 476195, 944603, 925744, 893023, 471258, 344517, 494776, 897117, 358356, 921378, 947443, 943433, 933612, 941071, 495637, 331046, 493778, 909871,
952450, 927449, 918672, 921951, 897446, 487869, 481161, 931623, 942864, 887541, 355403, 482593, 931826, 932821, 339747, 917388, 951082, 946598, 336505, 487521, 331490, 321464, 484020, 931392, 937740,
475902, 915302, 322437, 900359, 944073, 474021, 485055, 930834, 948172, 900248, 486956, 946695, 928910, 925007, 479675, 493750, 913535, 481629, 483793, 496763, 950025, 492939, 491007, 479327, 944074,
942086, 478211, 487469, 923838, 484709, 936201, 896516, 472067, 479724, 480298, 930388, 473357, 931932, 325580, 924098, 494702, 490253, 341299, 927458, 497470, 929248, 939838, 332873, 936468, 332313,
915921, 931116, 480439, 924627, 483519, 474020, 913750, 897427, 486997, 951751, 476602, 924417, 899003, 470726, 894200, 497055, 923455, 488524, 329623, 495243, 357142, 907895, 924368, 485209, 491073,
890287, 474535, 491609, 480500, 493845, 488432, 936875, 923388, 931132, 900250, 926384, 475779, 496133, 915279, 927692, 913994, 943282, 482103, 476670, 940511, 936609, 313252, 950037, 924466, 896196,
920940, 476412, 496115, 919443, 494932, 475389, 942788, 474174, 478844, 313612, 474799, 470256, 946602, 485546, 478475, 919331, 894781, 941581, 493002, 471334, 355126, 903672, 485679, 485582, 484977,
941983, 907515, 480561, 922906, 477495, 924030, 946539, 486909, 923034, 480536, 488806, 932762, 489189, 342454, 906648, 474659, 479366, 479981, 481450, 941868, 921570, 907627, 921503, 899893, 346277,
343780, 471686, 944897, 933767, 947835, 951204, 341820, 483467, 888244, 472106, 947129

Regulon: 936841 targets
